1-deoxy-D-xylulose 5-phosphate biosynthesis in Lachnotalea glycerini

Class: Metabolic intermediate biosynthesis. Proteins placed by automatic annotation (unreviewed entries).

Sub-pathway: 1-deoxy-D-xylulose 5-phosphate from D-glyceraldehyde 3-phosphate and pyruvate
Step 1 of 1: 1-deoxy-D-xylulose-5-phosphate synthase (EC 2.2.1.7). Genes: dxs (CG710_003580, A0A371JIH0)
  D-glyceraldehyde 3-phosphate + pyruvate + H(+) = 1-deoxy-D-xylulose 5-phosphate + CO2 [RHEA:12605]
